Glutathione biosynthesis in Pararobbsia silviterrae

Class: Sulfur metabolism. Proteins placed by automatic annotation (unreviewed entries).

Sub-pathway: glutathione from L-cysteine and L-glutamate
Step 1 of 2: glutamate--cysteine ligase (EC 6.3.2.2). Genes: gshA (D7S86_00795, A0A494Y7A1)
  L-cysteine + L-glutamate + ATP = gamma-L-glutamyl-L-cysteine + ADP + phosphate + H(+) [RHEA:13285]
Step 2 of 2: glutathione synthase (EC 6.3.2.3). Genes: gshB (D7S86_02300, A0A494Y9I8)
  gamma-L-glutamyl-L-cysteine + glycine + ATP = glutathione + ADP + phosphate + H(+) [RHEA:13557]
